Tenoxicam Action Pathway (New) (SMP0124589, PW126072)

Organism: Homo sapiens
Category: Drug Action

Summary
Tenoxicam is an anti-inflammatory analgesic used to treat mild to moderate pain as well as the signs and symptoms of rheumatoid arthritis and osteoarthritis. It also has antipyretic effects. It targets the prostaglandin G/H synthase-1 (COX-1) and prostaglandin G/H synthase-2 (COX-2) in the cyclooxygenase pathway. The cyclooxygenase pathway begins in the cytosol with phospholipids being converted into arachidonic acid by the action of phospholipase A2. The rest of the pathway occurs on the endoplasmic reticulum membrane, where prostaglandin G/H synthase 1 & 2 converts arachidonic acid into prostaglandin H2. Prostaglandin H2 can either be converted into thromboxane A2 via thromboxane A synthase, prostacyclin/prostaglandin I2 via prostacyclin synthase or prostaglandin E2 via prostaglandin E synthase. COX-2 is an inducible enzyme, and during inflammation, it is responsible for prostaglandin synthesis. It leads to the formation of prostaglandin E2 which is responsible for contributing to the inflammatory response by activating immune cells and for increasing pain sensation by acting on pain fibers. Tenoxicam inhibits the action of COX-1 and COX-2 on the endoplasmic reticulum membrane. This reduces the formation of prostaglandin H2 and therefore, prostaglandin E2 (PGE2). The low concentration of prostaglandin E2 attenuates the effect it has on stimulating immune cells and pain fibers, consequently reducing inflammation and pain. Fever is triggered by inflammatory and infectious diseases. Cytokines are produced in the central nervous system (CNS) during an inflammatory response. These cytokines induce COX-2 production that increases the synthesis of prostaglandin, specifically prostaglandin E2 which adjusts hypothalamic temperature control by increasing heat production. Because tenoxicam decreases PGE2 in the CNS, it has an antipyretic effect. Antipyresis may occur by central action on the hypothalamus, resulting in peripheral dilation, increased cutaneous blood flow, and subsequent heat loss.

Reactions among these elements
1. Arachidonic acid + 2 Oxygen => Prostaglandin G2; catalysed by Prostaglandin G/H synthase 1 (PTGS1), Prostaglandin G/H synthase 2 (PTGS2)
2. Prostaglandin G2 => Prostaglandin H2 + Water; catalysed by Prostaglandin G/H synthase 1 (PTGS1), Prostaglandin G/H synthase 2 (PTGS2)
3. Prostaglandin H2 => Thromboxane A2; catalysed by Thromboxane-A synthase  (TBXAS1)
4. Prostaglandin H2 => Prostaglandin I2; catalysed by Prostacyclin synthase (PTGIS)
5. Prostaglandin H2 => Prostaglandin E2; catalysed by Prostaglandin E synthase (PTGES)
6. Arachidonic acid => Prostaglandin G2; catalysed by Prostaglandin G/H synthase 1 (PTGS1), Prostaglandin G/H synthase 2 (PTGS2)
7. Arachidonic acid => Prostaglandin H2; catalysed by Prostaglandin G/H synthase 1 (PTGS1), Prostaglandin G/H synthase 2 (PTGS2)

Proteins
Prostaglandin G/H synthase 1 (PTGS1, P23219); Prostaglandin G/H synthase 2 (PTGS2, P35354); Solute carrier family 22 member 8 (SLC22A8, Q8TCC7); Prostaglandin E synthase (PTGES, O14684); Prostacyclin synthase (PTGIS, Q16647); Thromboxane-A synthase (TBXAS1, P24557); Thromboxane-A synthase (TBXAS1, Q9HD82); Cytosolic phospholipase A2 (PLA2G4A, P47712)

Compounds and other labels in the diagram
Acceptor; Arachidonic acid; Calcium; Glutathione; Inhibition; Oxygen; Prostaglandin E2; Prostaglandin G2; Prostaglandin H2; Prostaglandin I2; Prostaglandins; Reduced acceptor; Tenoxicam; Thromboxane A2; Water

References
PMID 29126136, PMID 11563332, PMID 15943176, PMID 15756931, PMID 9152412, PMID 9305847, PMID 10377395, PMID 10760517, PMID 8185632, PMID 11281454, PMID 11780052, PMID 1714723, PMID 1730669